Galactose metabolism in Schaalia meyeri
Subsystem of 52773.3 (emmamglass/Bacterial_Pathogens_GENRE_Database), a genome-scale metabolic model of Schaalia meyeri. It holds 14 reactions and 14 genes.
The model file names no subsystems; reactions are grouped by the subsystem or pathway that their identifiers have in BiGG, VMH, KEGG or MetaCyc, so a group may be only a fragment of its pathway.
The model names genes by KEGG entries, such as amy:ADJ76_01025. These are probably homologs, not this organism's own genes.

1. ATP:D-galactose 1-phosphotransferase (rxn34770_c), EC 2.7.1.6
   Galactose + ATP <=> D-Galactose 1-phosphate + ADP + H+  (cytosol)
   Genes: amy:ADJ76_01025

2. UDPglucose:alpha-D-galactose-1-phosphate uridylyltransferase (rxn00701_c), EC 2.7.7.12
   UDP-glucose + D-Galactose 1-phosphate <=> UDP-galactose + Glucose-1-phosphate  (cytosol)
   Genes: tna:CTN_1679

3. UDP-D-galactopyranose furanomutase (rxn00358_c), EC 5.4.99.9
   UDP-galactose <=> UDP-D-galacto-1,4-furanose  (cytosol)
   Genes: amy:ADJ76_03910

4. 4-epimerase (rxn38829_c), EC 5.1.3.2
   UDP-glucose <=> UDP-galactose  (cytosol)
   Genes: amy:ADJ76_05295 or amy:ADJ76_01305

5. Galactose Oxidase (rxn34771_c), EC 1.1.3.9
   H2O + O2 + Galactose => H2O2 + D-Galactonate + H+  (cytosol)
   Genes: age:AA314_04964

6. Stachyose Fructohydrolase (rxn33560_c), EC 3.2.1.26
   Stachyose + H2O <=> Manninotriose + D-Fructose  (cytosol)
   Genes: amy:ADJ76_05820

7. Sucrose Alpha-Glucohydrolase (rxn33488_c), EC 3.2.1.10, 3.2.1.20, 3.2.1.26
   H2O + Sucrose <=> D-Fructose + ALPHA-D-GLUCOSE  (cytosol)
   Genes: amy:ADJ76_05820 or amy:ADJ76_00480 or amy:ADJ76_06270

8. Raffinose Fructohydrolase (rxn31954_c), EC 3.2.1.26
   Melitose + H2O <=> Melibiose + D-Fructose  (cytosol)
   Genes: amy:ADJ76_05820

9. Lactose galactohydrolase (rxn35560_c), EC 3.2.1.108
   beta-Lactose + H2O <=> beta D-Galactose + ALPHA-D-GLUCOSE  (cytosol)
   Genes: alus:STSP2_02529 or amy:ADJ76_06880 or amy:ADJ76_00520

10. Galactan Galactohydrolase (rxn07043_c), EC 3.2.1.145, 3.2.1.23
   H2O => beta D-Galactose  (cytosol)
   Genes: alus:STSP2_02529 or amy:ADJ76_06880 or arh:AHiyo8_44430 or amy:ADJ76_00520

11. CTP:D-Tagatose 6-phosphate 1-phosphotransferase (rxn32803_c), EC 2.7.1.11
   D-Tagatose 6-phosphate + CTP <=> D-Tagatose 1,6-biphosphate + H+ + CDP  (cytosol)
   Genes: amy:ADJ76_00810

12. ITP:D-Tagatose 6-phosphate 1-phosphotransferase (rxn32571_c), EC 2.7.1.11
   ITP + D-Tagatose 6-phosphate <=> H+ + IDP + D-Tagatose 1,6-biphosphate  (cytosol)
   Genes: amy:ADJ76_00810

13. UTP:D-Tagatose 6-phosphate 1-phosphotransferase (rxn32492_c), EC 2.7.1.11
   UTP + D-Tagatose 6-phosphate <=> UDP + H+ + D-Tagatose 1,6-biphosphate  (cytosol)
   Genes: amy:ADJ76_00810

14. ATP:D-tagatose-6-phosphate 1-phosphotransferase (rxn33087_c), EC 2.7.1.11, 2.7.1.144, 2.7.1.56
   ATP + D-Tagatose 6-phosphate <=> ADP + H+ + D-Tagatose 1,6-biphosphate  (cytosol)
   Genes: amy:ADJ76_00810